A KEGG organism pathway
Organism: Chlorobium phaeobacteroides BS1 (Prokaryotes > Bacteria > Chlorobiota > Chlorobium)
Derived from the reference map by orthology, which does not show that the pathway is active here.

Reaction sequence 1:
(1) UMP <=> UDP. ATP + UMP <=> ADP + UDP (R00158, EC 2.7.4.22). Catalysed by uridylate kinase: Cphamn1_2011.
(2) UDP <=> UTP. ATP + UDP <=> ADP + UTP (R00156, EC 2.7.4.6). Catalysed by nucleoside-diphosphate kinase: Cphamn1_2236.
(3) UTP => CTP. ATP + UTP + Ammonia <=> ADP + Orthophosphate + CTP (R00571, EC 6.3.4.2). Catalysed by CTP synthase: Cphamn1_0127. Alternatively: ATP + UTP + L-Glutamine + H2O <=> ADP + Orthophosphate + CTP + L-Glutamate (R00573, EC 6.3.4.2). Catalysed by CTP synthase: Cphamn1_0127.
(4) CTP <=> CDP. ATP + CDP <=> ADP + CTP (R00570, EC 2.7.4.6). Catalysed by nucleoside-diphosphate kinase: Cphamn1_2236.

Reaction sequence 2:
(1) L-Glutamine => Carbamoyl phosphate. 2 ATP + L-Glutamine + HCO3- + H2O <=> 2 ADP + Orthophosphate + L-Glutamate + Carbamoyl phosphate (R00575, EC 6.3.5.5). Catalysed by carbamoyl-phosphate synthase large subunit: Cphamn1_0534, Cphamn1_0628; carbamoyl-phosphate synthase small subunit: Cphamn1_2349.
(2) Carbamoyl phosphate => N-Carbamoyl-L-aspartate. Carbamoyl phosphate + L-Aspartate <=> Orthophosphate + N-Carbamoyl-L-aspartate (R01397, EC 2.1.3.2). Catalysed by aspartate carbamoyltransferase catalytic subunit: Cphamn1_1767.
(3) N-Carbamoyl-L-aspartate <=> (S)-Dihydroorotate. (S)-Dihydroorotate + H2O <=> N-Carbamoyl-L-aspartate (R01993, EC 3.5.2.3). Catalysed by dihydroorotase: Cphamn1_1317.
(4) (S)-Dihydroorotate <=> Orotate. (S)-Dihydroorotate + Fumarate <=> Orotate + Succinate (R01867, EC 1.3.98.1). Catalysed by dihydroorotate dehydrogenase (fumarate): Cphamn1_2471. Alternatively: (S)-Dihydroorotate + NAD+ <=> Orotate + H+ + NADH (R01869, EC 1.3.1.14). Catalysed by dihydroorotate dehydrogenase electron transfer subunit: Cphamn1_2199; dihydroorotate dehydrogenase (NAD+) catalytic subunit: Cphamn1_0614.
(5) Orotate + 5-Phospho-alpha-D-ribose 1-diphosphate <=> Orotidine 5'-phosphate. Orotidine 5'-phosphate + Diphosphate <=> Orotate + 5-Phospho-alpha-D-ribose 1-diphosphate (R01870, EC 2.4.2.10). Catalysed by orotate phosphoribosyltransferase: Cphamn1_2430.
(6) Orotidine 5'-phosphate => UMP. Orotidine 5'-phosphate <=> UMP + CO2 (R00965, EC 4.1.1.23). Catalysed by orotidine-5'-phosphate decarboxylase: Cphamn1_0101.

Reaction sequence 3:
(1) UDP => dUDP. dUDP + Thioredoxin disulfide + H2O <=> Thioredoxin + UDP (R02018, EC 1.17.4.1). Catalysed by ribonucleoside-diphosphate reductase alpha chain: Cphamn1_0800.
(2) dUDP <=> dUTP. ATP + dUDP <=> ADP + dUTP (R02331, EC 2.7.4.6). Catalysed by nucleoside-diphosphate kinase: Cphamn1_2236.
(3) dUTP => dUMP. dUTP + H2O <=> dUMP + Diphosphate (R02100, EC 3.6.1.23). Catalysed by dUTP diphosphatase: Cphamn1_0943.
(4) dUMP => dTMP. 5,10-Methylenetetrahydrofolate + dUMP + NADPH + H+ <=> Tetrahydrofolate + dTMP + NADP+ (R06613, EC 2.1.1.148). Catalysed by thymidylate synthase (FAD): Cphamn1_2038.
(5) dTMP => dTDP. ATP + dTMP <=> ADP + dTDP (R02094, EC 2.7.4.9). Catalysed by dTMP kinase: Cphamn1_1029.
(6) dTDP <=> dTTP. ATP + dTDP <=> ADP + dTTP (R02093, EC 2.7.4.6). Catalysed by nucleoside-diphosphate kinase: Cphamn1_2236.

Reaction sequence 4:
(1) ADP => dADP. dADP + Thioredoxin disulfide + H2O <=> Thioredoxin + ADP (R02017, EC 1.17.4.1). Catalysed by ribonucleoside-diphosphate reductase alpha chain: Cphamn1_0800.
(2) dADP => dATP. ATP + dADP <=> ADP + dATP (R01137, EC 2.7.4.6). Catalysed by nucleoside-diphosphate kinase: Cphamn1_2236.
(3) New starting compound: GDP => dGDP. dGDP + Thioredoxin disulfide + H2O <=> GDP + Thioredoxin (R02019, EC 1.17.4.1). Catalysed by ribonucleoside-diphosphate reductase alpha chain: Cphamn1_0800.
(4) dGDP => dGTP. ATP + dGDP <=> ADP + dGTP (R01857, EC 2.7.4.6). Catalysed by nucleoside-diphosphate kinase: Cphamn1_2236.
(5) New starting compound: CDP => dCDP. dCDP + Thioredoxin disulfide + H2O <=> Thioredoxin + CDP (R02024, EC 1.17.4.1). Catalysed by ribonucleoside-diphosphate reductase alpha chain: Cphamn1_0800.
(6) dCDP <=> dCTP. ATP + dCDP <=> ADP + dCTP (R02326, EC 2.7.4.6). Catalysed by nucleoside-diphosphate kinase: Cphamn1_2236.
(7) New starting compound: UDP => dUDP. Reaction R02018 (Cphamn1_0800), as in step 1 of reaction sequence 3.
(8) dUDP <=> dUTP. Reaction R02331 (Cphamn1_2236), as in step 2 of reaction sequence 3.

Further reactions:
  UMP => Uridine. UMP + H2O <=> Uridine + Orthophosphate (R00963, EC 3.1.3.5). Catalysed by 5'/3'-nucleotidase: Cphamn1_2041.
  dUMP => dUDP. ATP + dUMP <=> ADP + dUDP (R02098, EC 2.7.4.9). Catalysed by dTMP kinase: Cphamn1_1029.
  dUMP => Deoxyuridine. dUMP + H2O <=> Deoxyuridine + Orthophosphate (R02102, EC 3.1.3.5). Catalysed by 5'/3'-nucleotidase: Cphamn1_2041.
  dTMP => Thymidine. dTMP + H2O <=> Thymidine + Orthophosphate (R01569, EC 3.1.3.5). Catalysed by 5'/3'-nucleotidase: Cphamn1_2041.
  dTTP => dTMP. dTTP + H2O <=> dTMP + Diphosphate (R11323, EC 3.6.1.-). Catalysed by nucleoside triphosphate pyrophosphatase: Cphamn1_1119.
  UTP => UMP. UTP + H2O <=> UMP + Diphosphate (R00662, EC 3.6.1.-). Catalysed by nucleoside triphosphate pyrophosphatase: Cphamn1_1119.
  UTP => dUTP. UTP + Formate <=> dUTP + CO2 + H2O (R11635, EC 1.1.98.6). Catalysed by ribonucleoside-triphosphate reductase (formate): Cphamn1_1191.
  CTP => CMP. CTP + H2O <=> CMP + Diphosphate (R00515, EC 3.6.1.-). Catalysed by nucleoside triphosphate pyrophosphatase: Cphamn1_1119.
  CMP => Cytidine. CMP + H2O <=> Cytidine + Orthophosphate (R00511, EC 3.1.3.5). Catalysed by 5'/3'-nucleotidase: Cphamn1_2041.
  dCMP => dUMP. dCMP + H2O <=> dUMP + Ammonia (R01663, EC 3.5.4.12). Catalysed by dCMP deaminase: Cphamn1_1624.
  dCMP => Deoxycytidine. dCMP + H2O <=> Deoxycytidine + Orthophosphate (R01664, EC 3.1.3.5). Catalysed by 5'/3'-nucleotidase: Cphamn1_2041.
  2'-Deoxy-5-hydroxymethylcytidine-5'-diphosphate => 2'-Deoxy-5-hydroxymethylcytidine-5'-triphosphate. 2'-Deoxy-5-hydroxymethylcytidine-5'-diphosphate + ATP <=> 2'-Deoxy-5-hydroxymethylcytidine-5'-triphosphate + ADP (R00139, EC 2.7.4.6). Catalysed by nucleoside-diphosphate kinase: Cphamn1_2236.
  CTP => dCTP. CTP + Formate <=> dCTP + CO2 + H2O (R11636, EC 1.1.98.6). Catalysed by ribonucleoside-triphosphate reductase (formate): Cphamn1_1191.
  2',3'-Cyclic UMP => 3'-UMP. 2',3'-Cyclic UMP + H2O <=> 3'-UMP (R03538, EC 3.1.4.16). Catalysed by 2',3'-cyclic-nucleotide 2'-phosphodiesterase: Cphamn1_1797.
  3'-UMP => Uridine. 3'-UMP + H2O <=> Uridine + Orthophosphate (R01877, EC 3.1.3.6). Catalysed by 5'/3'-nucleotidase: Cphamn1_2041.
  2',3'-Cyclic CMP => 3'-CMP. 2',3'-Cyclic CMP + H2O <=> 3'-CMP (R03929, EC 3.1.4.16). Catalysed by 2',3'-cyclic-nucleotide 2'-phosphodiesterase: Cphamn1_1797.
  3'-CMP => Cytidine. 3'-CMP + H2O <=> Cytidine + Orthophosphate (R02370, EC 3.1.3.6). Catalysed by 5'/3'-nucleotidase: Cphamn1_2041.

Compounds on the reference map, across all species:
UDP; DNA; RNA; CMP; CTP; L-Glutamine; UTP; Urea; beta-Alanine; UMP; Uracil; CDP; 5-Phospho-alpha-D-ribose 1-diphosphate; Carbamoyl phosphate; Thymine; Thymidine; 3-Oxopropanoate; dCMP; Orotate; Uridine; (S)-Dihydroorotate; dTDP; dTMP; dUMP; Cytosine; Malonate; 5,6-Dihydrouracil; N-Carbamoyl-L-aspartate; dCTP; dTTP; dUTP; Cytidine; Deoxyuridine; 2-Deoxy-D-ribose 1-phosphate; dCDP; Barbiturate; Deoxycytidine; 3',5'-Cyclic CMP; 3-Hydroxypropanoate; Orotidine 5'-phosphate; Pseudouridine 5'-phosphate; (R)-3-Amino-2-methylpropanoate; dUDP; 3'-UMP; Carbamate; Pseudouridine; Methylmalonate; 2',3'-Cyclic CMP; 2',3'-Cyclic UMP; 5-Methylcytosine; 3-Ureidopropionate; 5-Hydroxymethyldeoxycytidylate; 5-Methylbarbiturate; 3'-CMP; P1,P4-Bis(5'-uridyl) tetraphosphate; 2'-Deoxy-5-hydroxymethylcytidine-5'-diphosphate; 2'-Deoxy-5-hydroxymethylcytidine-5'-triphosphate; 3-Oxo-3-ureidopropanoate; (Z)-3-Ureidoacrylate peracid; (Z)-3-Peroxyaminoacrylate; Aminoacrylate; Ureidoacrylate; 3-Oxo-3-ureidoisobutyrate; (R)-5,6-Dihydrothymine; (R)-3-Ureidoisobutyrate; 3',5'-Cyclic UMP

The pathway described above: Pyrimidine metabolism - Chlorobium phaeobacteroides BS1
KEGG pathway cpb00240
Class: Metabolism > Nucleotide metabolism

Modules complete in this genome:
  Pyrimidine ribonucleotide biosynthesis, UMP => UDP/UTP,CDP/CTP (M00052)

Related pathways:
  Pentose phosphate pathway; Arginine biosynthesis; Alanine, aspartate and glutamate metabolism; Valine, leucine and isoleucine degradation; beta-Alanine metabolism
